Organism: Digitaria exilis
Source: MapMan bin assignment (PLAZA 5.0)

Genes assigned to this bin (1):
- Dexi3B01G0004090

MapMan bin: Coenzyme metabolism > chlorophyll metabolism > chlorophyll biosynthesis > magnesium-chelatase complex > component CHLI
Identifier: 7.13.1.1.3
Parent bin: Coenzyme metabolism > chlorophyll metabolism > chlorophyll biosynthesis > magnesium-chelatase complex
